Pathway: Teichoic acid biosynthesis - Beta proteobacterium CB
KEGG pathway bprc00552
Organism: Beta proteobacterium CB (Prokaryotes > Bacteria > Betaproteobacteria > unclassified Betaproteobacteria)
Projected from a reference pathway through KEGG orthologs, so not all of it need apply to this organism.
Only part of this genome's gene assignments is listed here.
Class: Metabolism > Glycan biosynthesis and metabolism

Teichoic acids (TAs) are a class of cell surface glycopolymers found in the cell wall of Gram-positive bacteria. They are anionic polymers consisting of glycerol phosphate (GroP) or ribitol phosphate (RboP) repeat units linked by phosphodiester bonds. There are two types of teichoic acids: wall teichoic acid (WTA), which is attached to peptidoglycan by a disaccharide linkage unit, and lipoteichoic acid (LTA), which is attached to the plasma membrane by the Glc-DAG anchor. The repat units of both WTA and LTA may further be modified by glycosyl residues and/or D-alanine esters, generating structural variations.

Reactions
* di-trans,poly-cis-Undecaprenyl diphosphate => di-trans,poly-cis-Undecaprenyl phosphate. di-trans,poly-cis-Undecaprenyl diphosphate + H2O <=> di-trans,poly-cis-Undecaprenyl phosphate + Orthophosphate (R05627, EC 3.6.1.27). Catalysed by undecaprenyl-diphosphatase: D521_0258.
